MapMan bin: RNA biosynthesis > RNA polymerase II-dependent transcription > transcription initiation > TFIIh basal transcription factor complex > CAK kinase module > regulatory component CYCH
Species: Physcomitrium patens
Database: MapMan bin assignment (MapMan store resource 542)
Identifier: 15.3.3.5.2.3
Parent bin: RNA biosynthesis > RNA polymerase II-dependent transcription > transcription initiation > TFIIh basal transcription factor complex > CAK kinase module

Genes assigned to this bin (2):
- pp3c27_2950v3.1
- pp3c5_10610v3.1
